Organism: Manihot esculenta
Source: MapMan bin assignment (MapMan store resource 540)

Genes assigned to this bin (19):
LOC110602182, LOC110600389, LOC110621677, LOC110608532, LOC110623981, LOC110606337, manes.11g137700, LOC110609985, LOC110617095, LOC110614815, LOC110605037, LOC110625693, LOC110618433, LOC110614026, LOC110604916, LOC110611794, LOC110603549, LOC110623787, LOC110614870

MapMan bin: RNA biosynthesis > transcriptional regulation > Homeobox  transcription factor superfamily > transcription factor (WOX)
Identifier: 15.5.3.6
Parent bin: RNA biosynthesis > transcriptional regulation > Homeobox  transcription factor superfamily
